Sphingolipid metabolism in Eudyptula minor

Class: Lipid metabolism. Proteins placed by automatic annotation (unreviewed entries).

Member: sphingomyelin phosphodiesterase (EC 3.1.4.12). Genes: Smpd3 (FQV19_0012230, A0A8J4IY58)
  a sphingomyelin + H2O = phosphocholine + an N-acylsphing-4-enine + H(+) [RHEA:19253]
  an N-(acyl)-sphingosylphosphocholine + H2O = an N-acyl-sphingoid base + phosphocholine + H(+) [RHEA:45300]
  1-O-octadecyl-sn-glycero-3-phosphocholine + H2O = 1-O-octadecyl-sn-glycerol + phosphocholine + H(+) [RHEA:39923]
  a sphingosylphosphocholine + H2O = a sphingoid base + phosphocholine + H(+) [RHEA:45296]
  1-hexadecanoyl-sn-glycero-3-phosphocholine + H2O = 1-hexadecanoyl-sn-glycerol + phosphocholine + H(+) [RHEA:41119]
  N-(hexadecanoyl)-sphing-4-enine-1-phosphocholine + H2O = N-hexadecanoylsphing-4-enine + phosphocholine + H(+) [RHEA:45644]
  N-(15Z-tetracosenoyl)sphing-4-enine-1-phosphocholine + H2O = N-(15Z-tetracosenoyl)-sphing-4-enine + phosphocholine + H(+) [RHEA:45320]
  N-(tetracosanoyl)-sphing-4-enine-1-phosphocholine + H2O = N-tetracosanoyl-sphing-4-enine + phosphocholine + H(+) [RHEA:45324]
Member: ceramidase (EC 3.5.1.23). Genes: ACER3 (FQV19_0010686, A0A8J4IY06), ACER2 (FQV19_0016224, A0A8J4NLW7)
  an N-acylsphing-4-enine + H2O = sphing-4-enine + a fatty acid [RHEA:20856]
  N-(9Z-octadecenoyl)-sphing-4-enine + H2O = sphing-4-enine + (9Z)-octadecenoate [RHEA:41299]
  an N-acylsphinganine + H2O = sphinganine + a fatty acid [RHEA:33551]
Member. Genes: CERS5 (FQV19_0008039, A0A8J4J0X7), CERS4_1 (FQV19_0006017, A0A8J4JQP6), CERS2 (FQV19_0015082, A0A8J4K0W2), CERS6 (FQV19_0002763, A0A8J4KCS6), CERS3_1 (FQV19_0017123, A0A8J4N1G9), Cers1 (FQV19_0006155, A0A8J4NCT4), CERS4_0 (FQV19_0006018, A0A8J4ND26)
  sphinganine + octadecanoyl-CoA = N-(octadecanoyl)-sphinganine + CoA + H(+) [RHEA:36547]
Member. Genes: Ugcg (FQV19_0017252, A0A8J4NJL9)
  N-(9Z-octadecenoyl)-sphing-4-enine + UDP-alpha-D-xylose = beta-D-xylosyl-(1<->1')-N-(9Z-octadecenoyl)-sphing-4-enine + UDP + H(+) [RHEA:70247]
  UDP-alpha-D-xylose + an N-acylsphing-4-enine = a beta-D-xylosyl-(1<->1')-N-acylsphing-4-enine + UDP + H(+) [RHEA:70243]
Other members. Genes: sptssb_1 (FQV19_0004745, A0A8J4IZP2), sptssb_0 (FQV19_0004743, A0A8J4IZU9)
